Ligand: let-805
Organism: Caenorhabditis elegans

Receptors in cell-cell communication lists:
1. mua-3 (Transmembrane cell adhesion receptor mua-3): listed by Armingol 2022; Epidermal development; membrane-bound; Transmembrane protein to Links epidermis to cuticle; putative based on literature
2. mup-4 (Transmembrane matrix receptor MUP-4): listed by Armingol 2022; Epidermal development; membrane-bound; Transmembrane protein to Links epidermis to cuticle; putative based on literature